Organism: Antarcticimicrobium luteum. Proteins placed by automatic annotation (unreviewed entries).

Sub-pathway: S-methyl-5-thio-alpha-D-ribose 1-phosphate from S-methyl-5'-thioadenosine (phosphorylase route)
Step 1 of 1: S-methyl-5'-thioadenosine phosphorylase (EC 2.4.2.28). Genes: mtnP (E1832_08455, A0A4R5VBR5)
  S-methyl-5'-thioadenosine + phosphate = 5-(methylsulfanyl)-alpha-D-ribose 1-phosphate + adenine [RHEA:11852]

Sub-pathway: L-methionine from S-methyl-5-thio-alpha-D-ribose 1-phosphate
Step 1 of 6: S-methyl-5-thioribose-1-phosphate isomerase (EC 5.3.1.23). Genes: mtnA (E1832_05570, A0A4R5VEL4)
  5-(methylsulfanyl)-alpha-D-ribose 1-phosphate = 5-(methylsulfanyl)-D-ribulose 1-phosphate [RHEA:19989]
  5-deoxy-alpha-D-ribose 1-phosphate = 5-deoxy-D-ribulose 1-phosphate [RHEA:61296]

Pathway: L-methionine biosynthesis via salvage pathway (amino-acid biosynthesis) in Antarcticimicrobium luteum.
